# Phenylalanine metabolism - Thiorhodovibrio frisius
KEGG pathway tfri00360
Organism: Thiorhodovibrio frisius (Prokaryotes > Bacteria > other Gammaproteobacteria > Thiorhodovibrio)
Projected from a reference pathway through KEGG orthologs, so not all of it need apply to this organism.
Only part of this genome's gene assignments is listed here.
Class: Metabolism > Amino acid metabolism

## Reactions
- trans-Cinnamate => cis-3-(3-Carboxyethenyl)-3,5-cyclohexadiene-1,2-diol. trans-Cinnamate + Oxygen + NADH + H+ <=> cis-3-(3-Carboxyethenyl)-3,5-cyclohexadiene-1,2-diol + NAD+ (R06783, EC 1.14.12.19). Catalysed by 3-phenylpropionate/trans-cinnamate dioxygenase ferredoxin component: carAc (Thiofri_00741).
- 4-Hydroxy-2-oxopentanoate => Acetaldehyde. Acetaldehyde + Pyruvate <=> 4-Hydroxy-2-oxopentanoate (R00750, EC 4.1.3.39). Catalysed by 4-hydroxy 2-oxovalerate aldolase: Thiofri_04130.
- Phenylacetic acid => Phenylacetyl-CoA. ATP + Phenylacetic acid + CoA <=> AMP + Diphosphate + Phenylacetyl-CoA (R02539, EC 6.2.1.30). Catalysed by phenylacetate-CoA ligase: Thiofri_02805.
- Phenylpropanoate => cis-3-(Carboxy-ethyl)-3,5-cyclo-hexadiene-1,2-diol. Phenylpropanoate + Oxygen + NADH + H+ <=> cis-3-(Carboxy-ethyl)-3,5-cyclo-hexadiene-1,2-diol + NAD+ (R06782, EC 1.14.12.19). Catalysed by 3-phenylpropionate/trans-cinnamate dioxygenase ferredoxin component: carAc.
- Phenylacetyl-CoA => Phenylacetic acid. Phenylacetyl-CoA + H2O <=> Phenylacetic acid + CoA (R09840, EC 3.1.2.-). Catalysed by acyl-CoA thioesterase: paaI (Thiofri_02808).
- Phenylpyruvate <=> L-Phenylalanine. L-Phenylalanine + 2-Oxoglutarate <=> Phenylpyruvate + L-Glutamate (R00694, EC 2.6.1.1, 2.6.1.9). Catalysed by aspartate aminotransferase: Thiofri_03583; histidinol-phosphate aminotransferase: hisC2_1 (Thiofri_02516), hisC2_2 (Thiofri_04741).
- D-Phenylalanine <=> Phenylpyruvate. D-Phenylalanine + 2-Oxoglutarate <=> Phenylpyruvate + D-Glutamate (R01582, EC 2.6.1.21). Catalysed by D-alanine transaminase: dat (Thiofri_00380).
